DNA replication in Microbotryum lychnidis-dioicae p1A1 Lamole

Class: Genetic information processing. Proteins placed by automatic annotation (unreviewed entries).

Member: ribonucleoside-diphosphate reductase (EC 1.17.4.1). Genes: MVLG_04094 (U5HA59)
  a 2'-deoxyribonucleoside 5'-diphosphate + [thioredoxin]-disulfide + H2O = a ribonucleoside 5'-diphosphate + [thioredoxin]-dithiol [RHEA:23252]
